Terpenoid backbone biosynthesis in Cryptococcus neoformans
Subsystem of Cryptococcus neoformans var. grubii H99 (sysyboom/iCNG99), a genome-scale metabolic model of Cryptococcus neoformans. It holds 26 reactions and 19 genes.

- 2 NADP+ + CoA + (R)-Mevalonate <=> 2 NADPH + 2 H+ + (S)-3-Hydroxy-3-methylglutaryl-CoA in the cytoplasm. (R)-Mevalonate:NADP+ oxidoreductase (CoA acylating) (EC 1.1.1.34), encoded by CNAG_06534. homology;annotation
- trans,trans-Farnesyl diphosphate + Protein-cysteine => S-Farnesyl protein + H+ + Diphosphate in the mitochondria. farnesyl-diphosphate:protein-cysteine farnesyltransferase (EC 2.5.1.58), encoded by CNAG_05740 or CNAG_02229. homology;annotation
- Isopentenyl diphosphate + Dimethylallyl diphosphate => H+ + Geranyl diphosphate + Diphosphate in the mitochondria. Dimethylallyl-diphosphate:isopentenyl-diphosphate dimethylallyltranstransferase (EC 2.5.1.1), encoded by CNAG_04375 or CNAG_02084 or CNAG_07780. homology;annotation;merlin
- trans,trans-Farnesyl diphosphate + 3 Isopentenyl diphosphate => 3 H+ + 3 Diphosphate + all-trans-Hexaprenyl diphosphate in the mitochondria. (2E,6E)-farnesyl-diphosphate:isopentenyl-diphosphate farnesyltranstransferase (adding 3 isopentenyl units) (EC 2.5.1.83), encoded by CNAG_04375. homology;annotation
- 2 Isopentenyl diphosphate + Geranylgeranyl diphosphate => 2 H+ + 2 Diphosphate + all-trans-Hexaprenyl diphosphate in the mitochondria. geranylgeranyl-diphosphate:isopentenyl-diphosphate transferase (adding 2 isopentenyl units) (EC 2.5.1.82), encoded by CNAG_04375. homology;annotation
- trans,trans-Farnesyl diphosphate + 7 Isopentenyl diphosphate => 7 H+ + 7 Diphosphate + all-trans-Decaprenyl diphosphate in the mitochondria. (2E,6E)-farnesyl-diphosphate:isopentenyl-diphosphate farnesyltranstransferase (adding 7 isopentenyl units) (EC 2.5.1.91), encoded by CNAG_04375.
- trans-Anhydromevalonate phosphate + H+ => Isopentenyl phosphate + CO2 in the cytoplasm. R12895_c (EC 4.1.1.-), encoded by CNAG_03518. homology;annotation
- NADP+ + (2E,6E)-Farnesol <=> NADPH + H+ + 2-trans,6-trans-Farnesal in the cytoplasm. 2-trans,6-trans-farnesol:NADP+ 1-oxidoreductase (EC 1.1.1.216), encoded by CNAG_02935.
- Oxygen + H2O + Farnesylcysteine => L-Cysteine + Hydrogen peroxide + H+ + 2-trans,6-trans-Farnesal in the golgi apparatus. S-(2E,6E)-farnesyl-L-cysteine oxidase (EC 1.8.3.5, 1.8.3.6), encoded by CNAG_02708. homology;annotation
- ATP + (R)-Mevalonate <=> H+ + ADP + (R)-5-Phosphomevalonate in the cytoplasm. ATP:(R)-mevalonate 5-phosphotransferase (EC 2.7.1.36), encoded by CNAG_02686.
- H+ + ATP + (R)-5-Phosphomevalonate <=> ADP + (R)-5-Diphosphomevalonate in the cytoplasm. ATP:(R)-5-phosphomevalonate phosphotransferase (EC 2.7.4.2), encoded by CNAG_06001. homology;annotation
- ATP + (R)-5-Diphosphomevalonate => Orthophosphate + Isopentenyl diphosphate + CO2 + ADP in the cytoplasm. ATP:(R)-5-diphosphomevalonate carboxy-lyase (adding ATP; isopentenyl-diphosphate-forming); (EC 4.1.1.33), encoded by CNAG_05125. homology;annotation
- trans,trans-Farnesyl diphosphate + Isopentenyl diphosphate => H+ + Geranylgeranyl diphosphate + Diphosphate in the cytoplasm. trans,trans-Farnesyl-diphosphate:isopentenyl-diphosphate farnesyltranstransferase (EC 2.5.1.29), encoded by CNAG_07780. homology;annotation;merlin
- Isopentenyl diphosphate + Dimethylallyl diphosphate => H+ + Geranyl diphosphate + Diphosphate in the cytoplasm. Dimethylallyl-diphosphate:isopentenyl-diphosphate dimethylallyltranstransferase (EC 2.5.1.1), encoded by CNAG_04375 or CNAG_02084 or CNAG_07780. homology;annotation;merlin
- Isopentenyl diphosphate + Geranyl diphosphate => trans,trans-Farnesyl diphosphate + H+ + Diphosphate in the cytoplasm. Geranyl-diphosphate:isopentenyl-diphosphate geranyltrans-transferase (EC 2.5.1.10), encoded by CNAG_02084 or CNAG_07780. homology;annotation;merlin
- trans,trans-Farnesyl diphosphate + Protein-cysteine => S-Farnesyl protein + H+ + Diphosphate in the cytoplasm. farnesyl-diphosphate:protein-cysteine farnesyltransferase (EC 2.5.1.58), encoded by CNAG_05740 or CNAG_02229. homology;annotation
- Isopentenyl diphosphate <=> Dimethylallyl diphosphate in the cytoplasm. isopentenyl-diphosphate Delta3-Delta2-isomerase (EC 5.3.3.2), encoded by CNAG_00265. homology;annotation
- S-Adenosyl-L-methionine + Protein C-terminal S-farnesyl-L-cysteine => S-Adenosyl-L-homocysteine + Protein C-terminal S-farnesyl-L-cysteine methyl ester + H+ in the cytoplasm. S-Adenosyl-L-methionine:protein-C-terminal-S-farnesyl-L-cysteine O-methyltransferase (EC 2.1.1.100), encoded by CNAG_01592. homology;annotation
- 2 Acetyl-CoA <=> CoA + Acetoacetyl-CoA in the cytoplasm. acetyl-CoA:acetyl-CoA C-acetyltransferase (EC 2.3.1.9, 2.3.1.16), encoded by CNAG_00490 or CNAG_02918 or CNAG_00524. homology;annotation
- H2O + Acetyl-CoA + Acetoacetyl-CoA => H+ + CoA + (S)-3-Hydroxy-3-methylglutaryl-CoA in the cytoplasm. acetyl-CoA:acetoacetyl-CoA C-acetyltransferase (thioester-hydrolysing, carboxymethyl-forming) (EC 2.3.3.10), encoded by CNAG_03311 or CNAG_02896. homology;annotation;merlin
- 2 Acetyl-CoA <=> CoA + Acetoacetyl-CoA in the mitochondria. acetyl-CoA:acetyl-CoA C-acetyltransferase (EC 2.3.1.9, 2.3.1.16), encoded by CNAG_00490 or CNAG_02918 or CNAG_00524. homology;annotation
- Isopentenyl diphosphate <=> Dimethylallyl diphosphate in the nucleus. isopentenyl-diphosphate Delta3-Delta2-isomerase (EC 5.3.3.2), encoded by CNAG_00265. homology;annotation
- Isopentenyl diphosphate + Dimethylallyl diphosphate => H+ + Geranyl diphosphate + Diphosphate in the nucleus. Dimethylallyl-diphosphate:isopentenyl-diphosphate dimethylallyltranstransferase (EC 2.5.1.1), encoded by CNAG_04375 or CNAG_02084 or CNAG_07780. homology;annotation;merlin
- Isopentenyl diphosphate + Geranyl diphosphate => trans,trans-Farnesyl diphosphate + H+ + Diphosphate in the nucleus. Geranyl-diphosphate:isopentenyl-diphosphate geranyltrans-transferase (EC 2.5.1.10), encoded by CNAG_02084 or CNAG_07780. homology;annotation;merlin
- trans,trans-Farnesyl diphosphate + Isopentenyl diphosphate => H+ + Geranylgeranyl diphosphate + Diphosphate in the nucleus. trans,trans-Farnesyl-diphosphate:isopentenyl-diphosphate farnesyltranstransferase (EC 2.5.1.29), encoded by CNAG_07780. homology;annotation;merlin
- trans,trans-Farnesyl diphosphate + Protein-cysteine => S-Farnesyl protein + H+ + Diphosphate in the nucleus. farnesyl-diphosphate:protein-cysteine farnesyltransferase (EC 2.5.1.58), encoded by CNAG_05740 or CNAG_02229. homology;annotation